MapMan bin: DNA damage response > homologous recombination repair (HR) > BRCC DNA-damage response complex > component NBA1
Species: Glycine max
Database: MapMan bin assignment (PLAZA 5.0)
Identifier: 14.3.2.5
Parent bin: DNA damage response > homologous recombination repair (HR) > BRCC DNA-damage response complex

Genes assigned to this bin (1):
- LOC100527612 (uncharacterized LOC100527612)
